Organism: Sphingomonas oligophenolica. Proteins placed by automatic annotation (unreviewed entries).

Sub-pathway: iminoaspartate from L-aspartate (oxidase route)
Step 1 of 1: L-aspartate oxidase (EC 1.4.3.16). Genes: EAH84_01200 (A0A502CP83)
  L-aspartate + O2 = iminosuccinate + H2O2 [RHEA:25876]

Sub-pathway: quinolinate from L-kynurenine
Step 2 of 3: kynureninase (EC 3.7.1.3). Genes: kynU (EAH84_04180, A0A502CS11)
  L-kynurenine + H2O = anthranilate + L-alanine + H(+) [RHEA:16813]
  3-hydroxy-L-kynurenine + H2O = 3-hydroxyanthranilate + L-alanine + H(+) [RHEA:25143]

Sub-pathway: quinolinate from iminoaspartate
Step 1 of 1: quinolinate synthase (EC 2.5.1.72). Genes: nadA (EAH84_14590, A0A502C3L5)
  iminosuccinate + dihydroxyacetone phosphate = quinolinate + phosphate + 2 H2O + H(+) [RHEA:25888]

Sub-pathway: nicotinate D-ribonucleotide from quinolinate
Step 1 of 1: nicotinate-nucleotide diphosphorylase (carboxylating) (EC 2.4.2.19). Genes: nadC (EAH84_14585, A0A502C346)
  nicotinate beta-D-ribonucleotide + CO2 + diphosphate = quinolinate + 5-phospho-alpha-D-ribose 1-diphosphate + 2 H(+) [RHEA:12733]

Sub-pathway: deamido-NAD(+) from nicotinate D-ribonucleotide
Step 1 of 1: nicotinate-nucleotide adenylyltransferase (EC 2.7.7.18). Genes: nadD (EAH84_12435, A0A502C9X3)
  nicotinate beta-D-ribonucleotide + ATP + H(+) = deamido-NAD(+) + diphosphate [RHEA:22860]

Sub-pathway: NAD(+) from deamido-NAD(+) (L-Gln route)
Step 1 of 1: NAD(+) synthase (glutamine-hydrolyzing) (EC 6.3.5.1). Genes: nadE (EAH84_03790, A0A502CNJ8)
  deamido-NAD(+) + L-glutamine + ATP + H2O = L-glutamate + AMP + diphosphate + NAD(+) + H(+) [RHEA:24384]

Pathway: NAD(+) biosynthesis (cofactor biosynthesis) in Sphingomonas oligophenolica.
